EMBL GEMs Flavisolibacter ginsengisoli DSM 18119, a genome-scale metabolic model of Flavisolibacter ginsengisoli DSM 18119: subsystems with one or two reactions
The model file names no subsystems; reactions are grouped by the subsystem or pathway that their identifiers have in BiGG, VMH, KEGG or MetaCyc, so a group may be only a fragment of its pathway.

Benzoate degradation
- CoA + 3-Oxoadipyl-CoA -> Acetyl-CoA + Succinyl-CoA in the cytosol. 3-oxoadipyl-CoA thiolase (EC 2.3.1.174), encoded by WP_072835521.1.

Urea cycle and metabolism of amino groups
- 4-Aminobutanal + H2O + NADP+ -> 4-Aminobutanoate + 2 H+ + NADPH in the cytosol. 4-Aminobutyraldehyde:NAD+ oxidoreductase (EC 1.2.1.3), encoded by WP_072835879.1.

Propanoate metabolism
- ATP + CoA + Propionate (n-C3:0) -> AMP + Propanoyl-CoA + Diphosphate in the cytosol. Acetyl-CoA synthase (propionate) (EC 6.2.1.17), encoded by WP_072837145.1.

Pyruvate Met
- Acetyl phosphate + H2O -> Acetate + H+ + Phosphate in the cytosol. Acylphosphatase (2) (EC 3.6.1.7), encoded by WP_072837075.1.

Nucleotides
- DAMP + DATP <-> 2 DADP in the cytosol. Adenylate kinase (d form), encoded by WP_072835237.1.
- ATP + H+ + Sulfate -> Adenosine 5'-phosphosulfate + Diphosphate in the cytosol. Sulfate adenylyltransferase (EC 2.7.7.4), encoded by WP_072833872.1 and WP_072833873.1.

IMP Biosynthesis
- 5-amino-1-(5-phospho-D-ribosyl)imidazole + CO2 <-> 5-amino-1-(5-phospho-D-ribosyl)imidazole-4-carboxylate + H+ in the cytosol. Phosphoribosylaminoimidazole carboxylase (EC 4.1.1.21), encoded by WP_072835388.1 and WP_072835392.1.

Stickland Reaction
- 2-Oxoglutarate + D-Alanine <-> D-Glutamate + Pyruvate in the cytosol. D-alanine transaminase (EC 2.6.1.21), encoded by WP_072836304.1.

Glycerolipid metabolism
- D-Glyceraldehyde + H+ + NADPH -> Glycerol + NADP+ in the cytosol. Alcohol dehydrogenase  glycerol  NADP (EC 1.1.1.72), encoded by WP_072833957.1.
- D-Glyceraldehyde + H2O + NAD+ -> (R)-Glycerate + 2 H+ + NADH in the cytosol. D-Glyceraldehyde dehydrogenase (EC 1.2.1.3), encoded by WP_072835879.1 or WP_072836626.1.

Redox Metabolism
- Formaldehyde + H2O + NAD+ -> Formate + 2 H+ + NADH in the cytosol. Aldehyde dehydrogenase  formaldehyde  NAD (EC 1.2.1.46), encoded by WP_072833958.1.

Tryptophan metabolism
- H2O + NAD+ + Indole 3 acetaldehyde -> 2 H+ + NADH + Indole 3 acetate in the cytosol. Aldehyde dehydrogenase (indole-3-acetaldehyde, NAD) (EC 1.2.1.3), encoded by WP_072836626.1.
- 2-Oxoglutarate + L-Tryptophan <-> L-Glutamate + Indolepyruvate in the cytosol. Tryptophan transaminase (EC 2.6.1.27), encoded by WP_072834452.1.

Starch metabolism
- 199 H2O + Amylose (n=300 repeat units, alpha-1,4-glc) -> 100 D-Glucose + 100 Maltose in the extracellular space. Amylose hydrolysis by alpha-1,4-amylase, encoded by WP_072834048.1.

Phenylalanine, tyrosine and tryptophan biosynthesis
- Chorismate + Ammonium -> Anthranilate + H+ + H2O + Pyruvate in the cytosol. Anthranilate synthase 2 (EC 4.1.3.27), encoded by WP_072835726.1 and WP_072835808.1.

Urea cycle/amino group metabolism
- L-Arginine + H2O -> Ornithine + Urea in the cytosol. Arginase (EC 3.5.3.1), encoded by WP_072834500.1.

Alternate Carbon and Nitrogen source, Amines and Polyamines Metabolism
- Betaine aldehyde + H2O + NADP+ -> Glycine betaine + 2 H+ + NADPH in the cytosol. Betaine-aldehyde dehydrogenase (EC 1.2.1.8), no gene assigned.
- H2O + Choline sulfate -> Choline + H+ + Sulfate in the cytosol. CHOLINE-SULFATASE-RXN (EC 3.1.6.6), no gene assigned.

Butanoate metabolism
- NAD+ + R R 2 3 Butanediol <-> H+ + NADH + R Acetoin in the cytosol. R R  butanediol dehydrogenase (EC 1.1.1.4), encoded by WP_072833247.1.
- CO2 + H2O <-> H+ + Bicarbonate in the cytosol. HCO3 equilibration reaction (EC 4.2.1.1), encoded by WP_072837147.1 or WP_072837158.1 (can also be spontaneous).

Other function
- Choline + FAD -> Betaine aldehyde + FADH2 in the cytosol. Choline dehydrogenase  FAD dependent (EC 1.1.99.1), encoded by WP_072834703.1.

Transport, ABC system
- ATP [cytosol] + H2O [cytosol] + Choline sulfate [periplasm] -> ADP [cytosol] + H+ [cytosol] + Phosphate [cytosol] + Choline sulfate [cytosol]. Choline sulfate ABC transporter, no gene assigned.

cyanophycin metabolism
- 2 H2O + Cyanophycin (multi-Larginyl-poli [L--aspartic acid]) polimer (n+2) -> L-Arginine + L-Aspartate + Cyanophycin (multi-Larginyl-poli [L--aspartic acid]) polimer (n) in the cytosol. Cyanophycinase, encoded by WP_084079731.1.
- L-Arginine + L-Aspartate + 2 ATP + Cyanophycin (multi-Larginyl-poli [L--aspartic acid]) polimer (n) -> 2 ADP + 2 H+ + 2 Phosphate + Cyanophycin (multi-Larginyl-poli [L--aspartic acid]) polimer (n+2) in the cytosol. Cyanophycin sinthetase, encoded by WP_072833230.1.

Pyrimidine metabolism
- DCMP + H+ + H2O <-> DUMP + Ammonium in the cytosol. DCMP deaminase (EC 3.5.4.12), encoded by WP_072833420.1.
- CTP + H+ + H2O -> Ammonium + UTP in the cytosol. DCTP deaminase (EC 3.5.4.13), encoded by WP_072835333.1.

Lysine biosynthesis
- 2,3-Dihydrodipicolinate + H+ + NADH <-> NAD+ + 2,3,4,5-Tetrahydrodipicolinate in the cytosol. Dihydrodipicolinate reductase (NADH) reversible (EC 1.3.1.26), encoded by WP_072835018.1.

Folate biosynthesis
- Dihydroneopterin -> Glycolaldehyde + 2 Amino 4 hydroxy 6 hydroxymethyl 7 8 dihydropteridine in the cytosol. Dihydroneopterin aldolase, encoded by WP_072834954.1 or WP_072837106.1.
- 4-Aminobenzoate + 2 Amino 4 hydroxy 6 hydroxymethyl 7 8 dihydropteridine -> Dihydropteroate + H2O in the cytosol. Dihydropteroate synthase, encoded by WP_072834455.1.

UTP/CTP de novo Synthesis
- (S)-Dihydroorotate + Menaquinone 6 <-> Orotate + Menaquinol 6 in the cytosol. DHORD3 (EC 1.3.3.1), encoded by WP_072834221.1.

Phenylacetyl-CoA pathway
- CoA + 2 H2O + 1,2-Dihydroxy-1,2-dihydrophenylacetyl-CoA -> (3S)-3-Hydroxyadipyl-CoA + Acetyl-CoA + H+ + H2 in the cytosol. 1,2-Dihydroxy-1,2-dihydrophenylacetyl-CoA Hydratase/Isomerase/Ketothiolase complex, encoded by WP_072835239.1 and WP_072835521.1 and WP_072836636.1.

Cellulose Metabolism
- 124 H2O + Celluose (n=500 repeating units, beta-1,4 glc) -> 125 Cellulose (n=4 repeating units) in the extracellular space. Endoglucanase (beta-1,4 glc) (extracellular), encoded by WP_072834259.1.

Fatty acid activation
- ATP + CoA + Hexadecanoate (n-C16:0) -> AMP + Palmitoyl-CoA (n-C16:0CoA) + Diphosphate in the cytosol. Fatty acid  CoA ligase  hexadecanoate (EC 6.2.1.3), encoded by WP_072834028.1 or WP_072835536.1.
- ATP + CoA + Hexadecenoate (n-C16:1) -> AMP + Hexadecenoyl-CoA (n-C16:1CoA) + Diphosphate in the cytosol. Fatty acid  CoA ligase  hexadecenoate, encoded by WP_072835536.1.

Respiratory chain
- NADP+ + Reduced ferredoxin <-> H+ + NADPH + Oxidized ferredoxin in the cytosol. FRDO (EC 1.18.1.2), encoded by WP_072835133.1 and WP_072836983.1.
- D-Lactate + Menaquinone 6 -> Pyruvate + Menaquinol 6 in the cytosol. LDH D1, encoded by WP_072833254.1.

Glycolysis
- FAD [cytosol] + D-Gluconate [periplasm] <-> FADH2 [cytosol] + 2-Dehydro-D-gluconate [periplasm]. GADktpp (EC 1.1.99.3), encoded by WP_072835100.1 and WP_084079850.1.

Galactose metabolism
- Alpha-D-Galactose 1-phosphate + H+ + UTP <-> Diphosphate + UDPgalactose in the cytosol. Galactose 1 phosphate uridylyltransferase (EC 2.7.7.64), no gene assigned.
- H2O + Raffinose -> D-Galactose + Sucrose in the cytosol. Raffinose galactohydrolase (EC 3.2.1.22), encoded by WP_072834432.1.

Membrane Metabolism
- 5 L Glutamyl L alanine -> L-Alanine + 5-Oxoproline in the cytosol. GGLUCT2, no gene assigned.

Glyoxylate Metabolism
- ATP + (R)-Glycerate -> 3-Phospho-D-glycerate + ADP + H+ in the cytosol. Glycerate kinase (EC 2.7.1.31), no gene assigned.

Glycogen Metabolism
- 1124 H2O + Glycogen (n=1500 repeat units) (glc alpha 1,4/6 glc) -> 750 D-Glucose + 375 Maltose in the extracellular space. Glycogen hydrolysis by samylases, encoded by WP_072834048.1.

Carbohydrates and related molecules
- ATP + D Gluconate -> 6-Phospho-D-gluconate + ADP + H+ in the cytosol. Gluconokinase (EC 2.7.1.12), encoded by WP_072834995.1.
- 2 H2O + Dextrin -> 2 D-Glucose in the cytosol. Maltodextrin glucosidase  dextrin, encoded by WP_084080244.1.

Glutathione metabolism
- 2 Reduced glutathione + Hydrogen peroxide -> Oxidized glutathione + 2 H2O in the cytosol. Glutathione peridoxase (EC 1.11.1.9), encoded by WP_072834068.1 or WP_072835969.1.
- ATP + 2 H2O + 5-Oxoproline -> ADP + L-Glutamate + H+ + Phosphate in the cytosol. 5-Oxoproline amidohydrolase (ATP-hydrolysing) (ir) (EC 3.5.2.9), no gene assigned.

Other Amino Acid Metabolism
- L-Alanine + Reduced glutathione -> Cys-Gly + 5 L Glutamyl L alanine in the cytosol. G glutamyltransferase (EC 2.3.2.2), encoded by WP_072833724.1.

Hydrogen production
- H2 + NADP+ -> H+ + NADPH in the cytosol. Bidirectional [NiFe] Hydrogenase (EC 1.12.1.5), encoded by WP_072833786.1 and WP_072833787.1 and WP_072833788.1 and WP_072833789.1 and WP_084079778.1.

Tyrosine metabolism
- 2-Hydroxyhepta-2-4-dienedioate <-> 2-Oxohept-3-ene-1,7-dioate in the cytosol. 2-hydroxyhepta-2,4-diene-1,7-dioate isomerase, encoded by WP_072837185.1.

Citrate cycle (TCA cycle)
- Isocitrate + NAD+ <-> 2-Oxoglutarate + CO2 + NADH in the cytosol. Isocitrate dehydrogenase (NAD) (EC 1.1.1.41), encoded by WP_072834136.1.

Laminarine Metabolism
- H2O + Laminaribiose -> 2 D-Glucose in the cytosol. Laminaribiase, encoded by WP_072833593.1 or WP_072836574.1.
- 14 H2O + Laminarin (n=30 repeat units, beta -1,3 glc) -> 15 Laminaribiose in the extracellular space. Laminarinase (extracellular), encoded by WP_084079867.1.

Fructose and mannose metabolism
- GTP + H+ + D-Mannose 1-phosphate -> GDP-D-mannose + Diphosphate in the cytosol. Mannose 1 phosphate guanylyltransferase (EC 2.7.7.13), encoded by WP_072833973.1 or WP_072834359.1.

Inositol phosphate metabolism
- D-Glucose 6-phosphate -> 1D-myo-Inositol 1-phosphate in the cytosol. Myo Inositol 1 phosphate synthase (EC 5.5.1.4), encoded by WP_072833697.1.

Nicotinate and nicotinamide metabolism
- H+ + Nicotinate + 5-Phospho-alpha-D-ribose 1-diphosphate -> Nicotinate D-ribonucleotide + Diphosphate in the cytosol. NAPRTase (EC 2.4.2.11), encoded by WP_072834874.1.

Other
- H+ + Ammonia <-> Ammonium in the cytosol. Ammomnium proton dissociation, spontaneous (no gene).

Biomass and maintenance functions
- ATP + H2O -> ADP + H+ + Phosphate in the cytosol. Nucleoside-triphosphatase (ATP) (EC 3.6.4.9), encoded by WP_072834144.1 or WP_072834547.1 or WP_072836391.1.
- ATP + H2O -> ADP + H+ + Phosphate in the cytosol. ATP maintenance requirement (EC 3.6.1.15, 3.6.1.3, 3.6.1.5), spontaneous (no gene).

Nitrite metabolism
- Nitrate + Reduced thioredoxin -> H2O + Nitrite + Oxidized thioredoxin in the cytosol. NTRARz, encoded by WP_072834781.1.

Photorespiration/Glyoxylate Degredation
- H+ + Oxalate -> CO2 + Formate in the cytosol. Oxalate decarboxylase (EC 4.1.1.2), encoded by WP_072835837.1 or WP_072836460.1.

Aromatic Acid Breakdown
- Phenylacetic acid [extracellular space] <-> Phenylacetic acid [periplasm]. Phenylacetic acid transport via outer membrane porin, encoded by WP_072835915.1 or WP_072836708.1.

Gluconeogenesis
- H+ + Pyruvate + Lipoamide -> CO2 + S-Acetyldihydrolipoamide in the cytosol. Pyruvate dehydrogenase (lipoamide) (EC 1.2.4.1), encoded by WP_072835405.1.
- CoA + S-Acetyldihydrolipoamide <-> Acetyl-CoA + Dihydrolipoamide in the cytosol. Pyruvate dehydrogenase (dihydrolipoamide) reversible (EC 2.3.1.12), no gene assigned.

Phenylalanine metabolism
- H2 + O2 + Phenylacetyl-CoA -> 1,2-Dihydroxy-1,2-dihydrophenylacetyl-CoA in the cytosol. Phenylacetyl-CoA oxygenase/reductase, encoded by (WP_072836637.1 and WP_072836639.1 and WP_072836641.1 and WP_084080218.1 and WP_084080226.1) or (WP_072836637.1 and WP_072836639.1 and WP_072836809.1 and WP_084080218.1 and WP_084080226.1).

Respiration
- ATP + Diphosphate -> ADP + Inorganic triphosphate in the cytosol. Polyphosphate kinase, encoded by WP_072834186.1 or WP_072834659.1.
- ATP + Phosphate -> ADP + Diphosphate in the cytosol. Polyphosphate kinase, encoded by WP_072834186.1 or WP_072834659.1.

Vitamin B6 metabolism
- O2 + Pyridoxine -> Hydrogen peroxide + Pyridoxal in the cytosol. Pyridoxine oxidase (EC 1.4.3.5), encoded by WP_072835260.1.

Pyridoxine Metabolism
- 2 Hydrogen peroxide + Pyridoxamine -> 2 H2O + Ammonium + 0.5 O2 + Pyridoxal in the cytosol. Pyridoxal oxidase (EC 1.4.3.5), encoded by WP_072835260.1.

Alternate Carbon source
- H2O + Raffinose -> D-Fructose + Melibiose in the periplasm. Raffinose hydrolase (EC 3.2.1.26), no gene assigned.

Pentose and glucuronate interconversions
- H+ [extracellular space] + Ribitol [extracellular space] -> H+ [cytosol] + Ribitol [cytosol]. Ribitol transport in via proton symporter, no gene assigned.
- NAD+ + Ribitol <-> H+ + NADH + D-Ribulose in the cytosol. Ribitol dehydrogenase (EC 1.1.1.56), encoded by WP_072836546.1.

Glycogen and sucrose metabolism
- D-Fructose 6-phosphate + UDPglucose -> H+ + Sucrose 6-phosphate + UDP in the cytosol. Sucrose phosphate synthase (EC 2.4.1.14), encoded by WP_072835663.1.

Oxidoreduction of electron transfer metabolites
- H+ + NADPH + Succinyl-CoA <-> CoA + NADP+ + Succinic semialdehyde in the cytosol. Succinyl-coA reductase (NADPH) (EC 1.2.1.76), no gene assigned.

Aromatic Compound degradation
- 4 H+ + Succinyl-CoA + Benzoate <-> Succinate + Benzoyl-CoA in the cytosol. Succinyl:benzoate CoA transferase, encoded by WP_072833850.1.
- 4-Hydroxybenzoate + Succinyl-CoA <-> Succinate + 4 hydroxybenoyl CoA in the cytosol. Succinyl:4-hydroxybenzoate CoA transferase, encoded by WP_072833850.1.

Phosphate and sulfur
- 4 H+ + 3 NADPH + Sulfite -> 3 H2O + Hydrogen sulfide + 3 NADP+ in the cytosol. Sulfite reductase  NADPH2 (EC 1.8.1.2), encoded by WP_072833869.1 or WP_072833870.1.

Lipopolysaccharide biosynthesis
- DTDP-L-rhamnose + NADP+ <-> DTDP-4-dehydro-6-deoxy-L-mannose + H+ + NADPH in the cytosol. DTDP-4-dehydrorhamnose reductase (EC 1.1.1.133), encoded by WP_072836451.1.

Cofactor and Prosthetic Group Metabolism
- Hydrogen peroxide + Reduced thioredoxin -> 2 H2O + Oxidized thioredoxin in the cytosol. Hydrogen peroxide reductase (thioredoxin) (EC 1.11.1.16), encoded by (WP_072835048.1 and WP_072836388.1) or (WP_072836388.1 and WP_072837083.1).